MapMan bin: Protein homeostasis > ubiquitin-proteasome system > ubiquitin-fold protein conjugation > HUB conjugation > ubiquitin-fold protein (HUB)
Species: Zostera marina
Database: MapMan bin assignment (PLAZA 5.0)
Identifier: 19.2.2.4.1
Parent bin: Protein homeostasis > ubiquitin-proteasome system > ubiquitin-fold protein conjugation > HUB conjugation

Genes assigned to this bin (2):
- Zosma06g20630
- Zosma03g01680
